Coenzyme A biosynthesis in Dyadobacter psychrophilus

Class: Cofactor biosynthesis. Proteins placed by automatic annotation (unreviewed entries).

Sub-pathway: CoA from (R)-pantothenate
Step 1 of 5: pantothenate kinase (EC 2.7.1.33). Genes: coaX (SAMN05660293_00742, A0A1T5BZ39), coaX (SAMN05660293_04807, A0A1T5H3D2)
  (R)-pantothenate + ATP = (R)-4'-phosphopantothenate + ADP + H(+) [RHEA:16373]
Step 3 of 5: phosphopantothenoylcysteine decarboxylase (EC 4.1.1.36); phosphopantothenate--cysteine ligase (CTP) (EC 6.3.2.5). Genes: coaBC (SAMN05660293_00733, A0A1T5BZ25)
  N-[(R)-4-phosphopantothenoyl]-L-cysteine + H(+) = (R)-4'-phosphopantetheine + CO2 [RHEA:16793]
  (R)-4'-phosphopantothenate + L-cysteine + CTP = N-[(R)-4-phosphopantothenoyl]-L-cysteine + CMP + diphosphate + H(+) [RHEA:19397]
Step 4 of 5: pantetheine-phosphate adenylyltransferase (EC 2.7.7.3). Genes: coaD (SAMN05660293_01783, A0A1T5DNL5)
  (R)-4'-phosphopantetheine + ATP + H(+) = 3'-dephospho-CoA + diphosphate [RHEA:19801]
Step 5 of 5: dephospho-CoA kinase (EC 2.7.1.24). Genes: coaE (SAMN05660293_00990, A0A1T5C888)
  3'-dephospho-CoA + ATP = ADP + CoA + H(+) [RHEA:18245]
